Organism: Gimesia maris CA11, genome GCF_007747015.1 (Planctomycetota); 2 of 17 orthologous groups of one pathway present.

- Ycf3, Photosystem I assembly protein Ycf3, contains TPR repeats (COG5713): CA11_RS29180 (WP_197998156.1, 765 aa)
- Ycf37, Photosystem I assembly protein Ycf37, contains TPR repeats (COG5714): CA11_RS15115 (WP_154899407.1, 1258 aa), CA11_RS16610 (WP_154899817.1, 472 aa), CA11_RS18460 (WP_002646271.1, 189 aa), CA11_RS23100 (WP_154900997.1, 135 aa)
Not found in this genome: PsaA (COG5701), PsaB (COG5702), PsaC (COG5703), PsaD (COG5704), PsaE (COG5705), PsaF (COG5706), PsaI (COG5707), PsaJ (COG5708), PsaK (COG5709), PsaL (COG5710), PsaM (COG5711), Ycf4 (COG5712), Ycf33 (COG5715), LHCA5 (COG5743), PsaX (COG5745)

Pathway or system: Photosystem I.
